Acetyl-CoA biosynthesis in Escherichia fergusonii ATCC 35469

Class: Metabolic intermediate biosynthesis. Proteins placed by automatic annotation (unreviewed entries).

Sub-pathway: acetyl-CoA from acetate
Step 1 of 2: acetate kinase (EC 2.7.2.1). Genes: ackA (EFER_0872, B7LM35)
  acetate + ATP = acetyl phosphate + ADP [RHEA:11352]
Step 2 of 2: phosphate acetyltransferase (EC 2.3.1.8). Genes: pta (EFER_0871, B7LM34)
  acetyl-CoA + phosphate = acetyl phosphate + CoA [RHEA:19521]
